Pyridoxal 5'-phosphate salvage in Pseudomonas viridiflava ICMP 13104

Class: Cofactor metabolism. Proteins placed by automatic annotation (unreviewed entries).

Sub-pathway: pyridoxal 5'-phosphate from pyridoxal
Step 1 of 1: pyridoxal kinase (EC 2.7.1.35). Genes: pdxY (AO067_04790, A0A0W0HH70)
  pyridoxal + ATP = pyridoxal 5'-phosphate + ADP + H(+) [RHEA:10224]

Sub-pathway: pyridoxal 5'-phosphate from pyridoxine 5'-phosphate
Step 1 of 1: pyridoxal 5'-phosphate synthase (EC 1.4.3.5). Genes: pdxH (AO067_16615, A0A0W0HAK4)
  pyridoxine 5'-phosphate + O2 = pyridoxal 5'-phosphate + H2O2 [RHEA:15149]
  pyridoxamine 5'-phosphate + O2 + H2O = pyridoxal 5'-phosphate + H2O2 + NH4(+) [RHEA:15817]
